"misc > nitrilases, nitrile lyases, berberine bridge enzymes, reticuline oxidases, troponine reductases;misc
Chlamydomonas reinhardtii, MapMan bin assignment (MapMan 3, JGI v5.5)

Parent bin: "misc
Child terms with annotated genes: "misc > nitrilases, nitrile lyases, berberine bridge enzymes, reticuline oxidases, troponine reductases;misc > short chain dehydrogenase/reductase (SDR)" (1); "misc > nitrilases, nitrile lyases, berberine bridge enzymes, reticuline oxidases, troponine reductases;misc > short chain dehydrogenase/reductase (SDR);lipid metabolism (1)

"misc > nitrilases, nitrile lyases, berberine bridge enzymes, reticuline oxidases, troponine reductases;misc > short chain dehydrogenase/reductase (SDR)" (1):
CHLRE_17g731850v5

"misc > nitrilases, nitrile lyases, berberine bridge enzymes, reticuline oxidases, troponine reductases;misc > short chain dehydrogenase/reductase (SDR);lipid metabolism (1):
CHLRE_12g495850v5
